# Sulfur metabolism - Meyerozyma guilliermondii
KEGG pathway pgu00920
Organism: Meyerozyma guilliermondii (Eukaryotes > Fungi > Ascomycetes > Pichiomycetes)
Derived from the reference map by orthology, which does not show that the pathway is active here.
Class: Metabolism > Energy metabolism

Assimilatory sulfate reduction, sulfate => H2S (module M00176, complete in this genome)
Step 1: Sulfate <=> Adenylyl sulfate. ATP + Sulfate <=> Diphosphate + Adenylyl sulfate (R00529, EC 2.7.7.4). Catalysed by sulfate adenylyltransferase: PGUG_05083.
Step 2: Adenylyl sulfate => 3'-Phosphoadenylyl sulfate. ATP + Adenylyl sulfate <=> ADP + 3'-Phosphoadenylyl sulfate (R00509, EC 2.7.1.25). Catalysed by adenylylsulfate kinase: PGUG_03356.
Step 3: 3'-Phosphoadenylyl sulfate => Sulfite. Thioredoxin + 3'-Phosphoadenylyl sulfate <=> Thioredoxin disulfide + Sulfite + Adenosine 3',5'-bisphosphate (R02021, EC 1.8.4.8). Catalysed by phosphoadenosine phosphosulfate reductase: PGUG_02309.
Step 4: Sulfite <=> Hydrogen sulfide. Hydrogen sulfide + 3 NADP+ + 3 H2O <=> Sulfite + 3 NADPH + 3 H+ (R00858, EC 1.8.1.2). Catalysed by sulfite reductase (NADPH) flavoprotein alpha-component: PGUG_02341; sulfite reductase (NADPH) hemoprotein beta-component: PGUG_01325.

Further reactions
* O-Acetyl-L-serine + Hydrogen sulfide => L-Cysteine. O-Acetyl-L-serine + Hydrogen sulfide <=> L-Cysteine + Acetate (R00897, EC 2.5.1.47). Catalysed by cysteine synthase: PGUG_04175, PGUG_03168; O-acetylhomoserine/O-acetylserine sulfhydrylase: PGUG_01379.
* Sulfate <=> Adenylyl sulfate. ADP + Sulfate <=> Orthophosphate + Adenylyl sulfate (R00530, EC 2.7.7.5). Catalysed by sulfate adenylyltransferase (ADP) / ATP adenylyltransferase: PGUG_03437.
* 3'-Phosphoadenylyl sulfate => Adenylyl sulfate. 3'-Phosphoadenylyl sulfate + H2O <=> Adenylyl sulfate + Orthophosphate (R00508, EC 3.1.3.7). Catalysed by 3'(2'), 5'-bisphosphate nucleotidase: PGUG_03541.
* O-Succinyl-L-homoserine + Hydrogen sulfide => Succinate + L-Homocysteine. O-Succinyl-L-homoserine + Hydrogen sulfide <=> L-Homocysteine + Succinate (R01288, EC 2.5.1.48). Catalysed by cystathionine gamma-synthase: PGUG_04713.
* Thiosulfate => Sulfite. Thiosulfate + Cyanide ion <=> Sulfite + Thiocyanate (R01931, EC 2.8.1.1). Catalysed by thiosulfate/3-mercaptopyruvate sulfurtransferase: PGUG_03577.
* L-Homoserine => O-Succinyl-L-homoserine. Succinyl-CoA + L-Homoserine <=> CoA + O-Succinyl-L-homoserine (R01777, EC 2.3.1.46). Catalysed by homoserine O-acetyltransferase/O-succinyltransferase: PGUG_04771.

Modules complete in this genome
* Assimilatory sulfate reduction, sulfate => H2S (M00176)
